# Protein biosynthesis > organelle machinery > mitochondrial ribosome > mitochondrial ribosome-associated proteins > regulatory protein (PPR336)

Organism: Aquilegia oxysepala
Source: MapMan bin assignment (PLAZA 5.0)

Genes assigned to this bin (1):
- Aqoxy1G03290

Identifier: 17.7.1.3.2
Parent bin: Protein biosynthesis > organelle machinery > mitochondrial ribosome > mitochondrial ribosome-associated proteins
